DNA replication in Acetobacter orientalis

Class: Genetic information processing. Proteins placed by automatic annotation (unreviewed entries).

Member: ribonucleoside-diphosphate reductase (EC 1.17.4.1). Genes: Abor_024_050 (A0A252A1J1), Abor_024_051 (A0A252A1J6)
  a 2'-deoxyribonucleoside 5'-diphosphate + [thioredoxin]-disulfide + H2O = a ribonucleoside 5'-diphosphate + [thioredoxin]-dithiol [RHEA:23252]
